A KEGG organism pathway
Organism: Nakamurella antarctica (Prokaryotes > Bacteria > Actinomycetota > Nakamurella)
Derived from the reference map by orthology, which does not show that the pathway is active here.
Only part of this genome's gene assignments is listed here.

## Genes
EH165_08410: undecaprenyl/decaprenyl-phosphate alpha-N-acetylglucosaminyl 1-phosphate transferase [K02851; EC 2.7.8.33, 2.7.8.35]

The pathway described above: Exopolysaccharide biosynthesis - Nakamurella antarctica
KEGG pathway nak00543
Class: Metabolism > Glycan biosynthesis and metabolism
